A KEGG organism pathway
Organism: Carettochelys insculpta (pitted-shelled turtle) (Eukaryotes > Animals > Reptiles > Testudines)
Derived from the reference map by orthology, which does not show that the pathway is active here.
Only part of this genome's gene assignments is listed here.

[Reaction sequence 1]
(1) Palmitoyl-CoA => trans-Hexadec-2-enoyl-CoA. Palmitoyl-CoA + FAD <=> trans-Hexadec-2-enoyl-CoA + FADH2 (R01279, EC 1.3.3.6, 1.3.8.7, 1.3.8.8, 1.3.8.9). Catalysed by acyl-CoA oxidase: ACOX3 (142012374), ACOX1 (142023684); acyl-CoA dehydrogenase: ACADM (142017670); long-chain-acyl-CoA dehydrogenase: ACADL (142017052); very long chain acyl-CoA dehydrogenase: ACADVL (142018396).
(2) trans-Hexadec-2-enoyl-CoA <=> (S)-3-Hydroxyhexadecanoyl-CoA. (S)-3-Hydroxyhexadecanoyl-CoA <=> trans-Hexadec-2-enoyl-CoA + H2O (R04738, EC 4.2.1.17). Catalysed by enoyl-CoA hydratase: ECHS1 (142015672); enoyl-CoA hydratase / 3-hydroxyacyl-CoA dehydrogenase / 3,2-trans-enoyl-CoA isomerase: EHHADH (142018492); enoyl-CoA hydratase / long-chain 3-hydroxyacyl-CoA dehydrogenase: HADHA (142011663).
(3) (S)-3-Hydroxyhexadecanoyl-CoA <=> 3-Oxopalmitoyl-CoA. (S)-3-Hydroxyhexadecanoyl-CoA + NAD+ <=> 3-Oxopalmitoyl-CoA + NADH + H+ (R04737, EC 1.1.1.211, 1.1.1.35). Catalysed by 3-hydroxyacyl-CoA dehydrogenase: HADH (142012731); enoyl-CoA hydratase / 3-hydroxyacyl-CoA dehydrogenase / 3,2-trans-enoyl-CoA isomerase: EHHADH; enoyl-CoA hydratase / long-chain 3-hydroxyacyl-CoA dehydrogenase: HADHA.
(4) 3-Oxopalmitoyl-CoA <=> Tetradecanoyl-CoA + Acetyl-CoA. Tetradecanoyl-CoA + Acetyl-CoA <=> CoA + 3-Oxopalmitoyl-CoA (R03991, EC 2.3.1.16). Catalysed by acetyl-CoA acyltransferase 2: ACAA2 (142013857); acetyl-CoA acyltransferase: HADHB (142011664); acetyl-CoA acyltransferase 1: ACAA1 (142008147).
(5) Tetradecanoyl-CoA => trans-Tetradec-2-enoyl-CoA. Tetradecanoyl-CoA + FAD <=> trans-Tetradec-2-enoyl-CoA + FADH2 (R03990, EC 1.3.3.6, 1.3.8.7, 1.3.8.8, 1.3.8.9). Catalysed by acyl-CoA oxidase: ACOX3, ACOX1; acyl-CoA dehydrogenase: ACADM; long-chain-acyl-CoA dehydrogenase: ACADL; very long chain acyl-CoA dehydrogenase: ACADVL.
(6) trans-Tetradec-2-enoyl-CoA <=> (S)-3-Hydroxytetradecanoyl-CoA. (S)-3-Hydroxytetradecanoyl-CoA <=> trans-Tetradec-2-enoyl-CoA + H2O (R04740, EC 4.2.1.17). Catalysed by enoyl-CoA hydratase: ECHS1; enoyl-CoA hydratase / 3-hydroxyacyl-CoA dehydrogenase / 3,2-trans-enoyl-CoA isomerase: EHHADH; enoyl-CoA hydratase / long-chain 3-hydroxyacyl-CoA dehydrogenase: HADHA.
(7) (S)-3-Hydroxytetradecanoyl-CoA <=> 3-Oxotetradecanoyl-CoA. (S)-3-Hydroxytetradecanoyl-CoA + NAD+ <=> 3-Oxotetradecanoyl-CoA + NADH (R04739, EC 1.1.1.211, 1.1.1.35). Catalysed by 3-hydroxyacyl-CoA dehydrogenase: HADH; enoyl-CoA hydratase / 3-hydroxyacyl-CoA dehydrogenase / 3,2-trans-enoyl-CoA isomerase: EHHADH; enoyl-CoA hydratase / long-chain 3-hydroxyacyl-CoA dehydrogenase: HADHA.
(8) 3-Oxotetradecanoyl-CoA <=> Lauroyl-CoA + Acetyl-CoA. Lauroyl-CoA + Acetyl-CoA <=> CoA + 3-Oxotetradecanoyl-CoA (R03858, EC 2.3.1.16). Catalysed by acetyl-CoA acyltransferase 2: ACAA2; acetyl-CoA acyltransferase: HADHB; acetyl-CoA acyltransferase 1: ACAA1.
(9) Lauroyl-CoA => 2-trans-Dodecenoyl-CoA. Lauroyl-CoA + FAD <=> 2-trans-Dodecenoyl-CoA + FADH2 (R03857, EC 1.3.3.6, 1.3.8.7, 1.3.8.8). Catalysed by acyl-CoA oxidase: ACOX3, ACOX1; acyl-CoA dehydrogenase: ACADM; long-chain-acyl-CoA dehydrogenase: ACADL.
(10) 2-trans-Dodecenoyl-CoA <=> (S)-3-Hydroxydodecanoyl-CoA. (S)-3-Hydroxydodecanoyl-CoA <=> 2-trans-Dodecenoyl-CoA + H2O (R04170, EC 4.2.1.17). Catalysed by enoyl-CoA hydratase: ECHS1; enoyl-CoA hydratase / 3-hydroxyacyl-CoA dehydrogenase / 3,2-trans-enoyl-CoA isomerase: EHHADH; enoyl-CoA hydratase / long-chain 3-hydroxyacyl-CoA dehydrogenase: HADHA.
(11) (S)-3-Hydroxydodecanoyl-CoA <=> 3-Oxododecanoyl-CoA. (S)-3-Hydroxydodecanoyl-CoA + NAD+ <=> 3-Oxododecanoyl-CoA + NADH + H+ (R04741, EC 1.1.1.211, 1.1.1.35). Catalysed by 3-hydroxyacyl-CoA dehydrogenase: HADH; enoyl-CoA hydratase / 3-hydroxyacyl-CoA dehydrogenase / 3,2-trans-enoyl-CoA isomerase: EHHADH; enoyl-CoA hydratase / long-chain 3-hydroxyacyl-CoA dehydrogenase: HADHA.
(12) 3-Oxododecanoyl-CoA <=> Decanoyl-CoA + Acetyl-CoA. Decanoyl-CoA + Acetyl-CoA <=> CoA + 3-Oxododecanoyl-CoA (R04742, EC 2.3.1.16). Catalysed by acetyl-CoA acyltransferase 2: ACAA2; acetyl-CoA acyltransferase: HADHB; acetyl-CoA acyltransferase 1: ACAA1.
(13) Decanoyl-CoA => trans-Dec-2-enoyl-CoA. Decanoyl-CoA + FAD <=> trans-Dec-2-enoyl-CoA + FADH2 (R04754, EC 1.3.3.6, 1.3.8.7, 1.3.8.8). Catalysed by acyl-CoA oxidase: ACOX3, ACOX1; acyl-CoA dehydrogenase: ACADM; long-chain-acyl-CoA dehydrogenase: ACADL.
(14) trans-Dec-2-enoyl-CoA <=> (S)-Hydroxydecanoyl-CoA. (S)-Hydroxydecanoyl-CoA <=> trans-Dec-2-enoyl-CoA + H2O (R04744, EC 4.2.1.17). Catalysed by enoyl-CoA hydratase: ECHS1; enoyl-CoA hydratase / 3-hydroxyacyl-CoA dehydrogenase / 3,2-trans-enoyl-CoA isomerase: EHHADH; enoyl-CoA hydratase / long-chain 3-hydroxyacyl-CoA dehydrogenase: HADHA.
(15) (S)-Hydroxydecanoyl-CoA <=> 3-Oxodecanoyl-CoA. (S)-Hydroxydecanoyl-CoA + NAD+ <=> 3-Oxodecanoyl-CoA + NADH + H+ (R04743, EC 1.1.1.211, 1.1.1.35). Catalysed by 3-hydroxyacyl-CoA dehydrogenase: HADH; enoyl-CoA hydratase / 3-hydroxyacyl-CoA dehydrogenase / 3,2-trans-enoyl-CoA isomerase: EHHADH; enoyl-CoA hydratase / long-chain 3-hydroxyacyl-CoA dehydrogenase: HADHA.
(16) 3-Oxodecanoyl-CoA <=> Octanoyl-CoA + Acetyl-CoA. Octanoyl-CoA + Acetyl-CoA <=> CoA + 3-Oxodecanoyl-CoA (R03778, EC 2.3.1.16). Catalysed by acetyl-CoA acyltransferase 2: ACAA2; acetyl-CoA acyltransferase: HADHB; acetyl-CoA acyltransferase 1: ACAA1.
(17) Octanoyl-CoA => trans-Oct-2-enoyl-CoA. Octanoyl-CoA + FAD <=> trans-Oct-2-enoyl-CoA + FADH2 (R03777, EC 1.3.3.6, 1.3.8.7, 1.3.8.8). Catalysed by acyl-CoA oxidase: ACOX3, ACOX1; acyl-CoA dehydrogenase: ACADM; long-chain-acyl-CoA dehydrogenase: ACADL.
(18) trans-Oct-2-enoyl-CoA <=> (S)-3-Hydroxyoctanoyl-CoA. (S)-3-Hydroxyoctanoyl-CoA <=> trans-Oct-2-enoyl-CoA + H2O (R04746, EC 4.2.1.17). Catalysed by enoyl-CoA hydratase: ECHS1; enoyl-CoA hydratase / 3-hydroxyacyl-CoA dehydrogenase / 3,2-trans-enoyl-CoA isomerase: EHHADH; enoyl-CoA hydratase / long-chain 3-hydroxyacyl-CoA dehydrogenase: HADHA.
(19) (S)-3-Hydroxyoctanoyl-CoA <=> 3-Oxooctanoyl-CoA. (S)-3-Hydroxyoctanoyl-CoA + NAD+ <=> 3-Oxooctanoyl-CoA + NADH + H+ (R04745, EC 1.1.1.211, 1.1.1.35). Catalysed by 3-hydroxyacyl-CoA dehydrogenase: HADH; enoyl-CoA hydratase / 3-hydroxyacyl-CoA dehydrogenase / 3,2-trans-enoyl-CoA isomerase: EHHADH; enoyl-CoA hydratase / long-chain 3-hydroxyacyl-CoA dehydrogenase: HADHA.
(20) 3-Oxooctanoyl-CoA <=> Hexanoyl-CoA + Acetyl-CoA. Hexanoyl-CoA + Acetyl-CoA <=> CoA + 3-Oxooctanoyl-CoA (R04747, EC 2.3.1.16). Catalysed by acetyl-CoA acyltransferase 2: ACAA2; acetyl-CoA acyltransferase: HADHB; acetyl-CoA acyltransferase 1: ACAA1.
(21) Hexanoyl-CoA => trans-Hex-2-enoyl-CoA. Hexanoyl-CoA + FAD <=> trans-Hex-2-enoyl-CoA + FADH2 (R04751, EC 1.3.3.6, 1.3.8.1, 1.3.8.5, 1.3.8.7, 1.3.8.8). Catalysed by acyl-CoA oxidase: ACOX3, ACOX1; butyryl-CoA dehydrogenase: ACADS (142022666); acyl-CoA dehydrogenase: ACADM; long-chain-acyl-CoA dehydrogenase: ACADL; short-chain 2-methylacyl-CoA dehydrogenase: ACADSB (142016192).
(22) trans-Hex-2-enoyl-CoA <=> (S)-Hydroxyhexanoyl-CoA. (S)-Hydroxyhexanoyl-CoA <=> trans-Hex-2-enoyl-CoA + H2O (R04749, EC 4.2.1.17). Catalysed by enoyl-CoA hydratase: ECHS1; enoyl-CoA hydratase / 3-hydroxyacyl-CoA dehydrogenase / 3,2-trans-enoyl-CoA isomerase: EHHADH; enoyl-CoA hydratase / long-chain 3-hydroxyacyl-CoA dehydrogenase: HADHA.
(23) (S)-Hydroxyhexanoyl-CoA <=> 3-Oxohexanoyl-CoA. (S)-Hydroxyhexanoyl-CoA + NAD+ <=> 3-Oxohexanoyl-CoA + NADH + H+ (R04748, EC 1.1.1.211, 1.1.1.35). Catalysed by 3-hydroxyacyl-CoA dehydrogenase: HADH; enoyl-CoA hydratase / 3-hydroxyacyl-CoA dehydrogenase / 3,2-trans-enoyl-CoA isomerase: EHHADH; enoyl-CoA hydratase / long-chain 3-hydroxyacyl-CoA dehydrogenase: HADHA.
(24) 3-Oxohexanoyl-CoA <=> Butanoyl-CoA + Acetyl-CoA. Acetyl-CoA + Butanoyl-CoA <=> CoA + 3-Oxohexanoyl-CoA (R01177, EC 2.3.1.16, 2.3.1.9). Catalysed by acetyl-CoA C-acetyltransferase: ACAT1 (142008061), ACAT2 (142011220); acetyl-CoA acyltransferase 2: ACAA2; acetyl-CoA acyltransferase: HADHB; acetyl-CoA acyltransferase 1: ACAA1.
(25) Butanoyl-CoA => Crotonoyl-CoA. Butanoyl-CoA + FAD <=> FADH2 + Crotonoyl-CoA (R01175, EC 1.3.3.6, 1.3.8.1, 1.3.8.7). Catalysed by acyl-CoA oxidase: ACOX3, ACOX1; butyryl-CoA dehydrogenase: ACADS; acyl-CoA dehydrogenase: ACADM; short-chain 2-methylacyl-CoA dehydrogenase: ACADSB.
(26) Crotonoyl-CoA <=> (S)-3-Hydroxybutanoyl-CoA. (S)-3-Hydroxybutanoyl-CoA <=> Crotonoyl-CoA + H2O (R03026, EC 4.2.1.17). Catalysed by enoyl-CoA hydratase: ECHS1; enoyl-CoA hydratase / 3-hydroxyacyl-CoA dehydrogenase / 3,2-trans-enoyl-CoA isomerase: EHHADH; enoyl-CoA hydratase / long-chain 3-hydroxyacyl-CoA dehydrogenase: HADHA.
(27) (S)-3-Hydroxybutanoyl-CoA <=> Acetoacetyl-CoA. (S)-3-Hydroxybutanoyl-CoA + NAD+ <=> Acetoacetyl-CoA + NADH + H+ (R01975, EC 1.1.1.35). Catalysed by 3-hydroxyacyl-CoA dehydrogenase: HADH; enoyl-CoA hydratase / 3-hydroxyacyl-CoA dehydrogenase / 3,2-trans-enoyl-CoA isomerase: EHHADH.
(28) Acetoacetyl-CoA <=> Acetyl-CoA. 2 Acetyl-CoA <=> CoA + Acetoacetyl-CoA (R00238, EC 2.3.1.16, 2.3.1.9). Catalysed by acetyl-CoA C-acetyltransferase: ACAT1, ACAT2; acetyl-CoA acyltransferase 2: ACAA2; acetyl-CoA acyltransferase: HADHB; acetyl-CoA acyltransferase 1: ACAA1.

[Further reactions]
  Hexadecanoic acid <=> Palmitoyl-CoA. ATP + Hexadecanoic acid + CoA <=> AMP + Palmitoyl-CoA + Diphosphate (R01280, EC 6.2.1.3). Catalysed by long-chain-fatty-acid---CoA ligase: ACSL1 (142012534), ACSL5 (142015574), ACSL3 (142018615), ACSL4 (142020311), ACSL6 (142020976); long-chain-fatty-acid---CoA ligase: ACSBG2 (142002352), ACSBG1 (142019598).
  L-Palmitoylcarnitine => Palmitoyl-CoA. Palmitoyl-CoA + L-Carnitine <=> CoA + L-Palmitoylcarnitine (R01923, EC 2.3.1.21). Catalysed by carnitine O-palmitoyltransferase 1, liver isoform: CPT1A (142014792), CPT1C (142024257); carnitine O-palmitoyltransferase 2: 142013127, CPT2 (142017723); carnitine O-palmitoyltransferase 1, muscle isoform: CPT1B (142001479).
  Glutaryl-CoA => Crotonoyl-CoA. Glutaryl-CoA + FAD <=> FADH2 + Crotonoyl-CoA + CO2 (R02487, EC 1.3.8.6). Catalysed by glutaryl-CoA dehydrogenase: GCDH (142003105).
  cis,cis-3,6-Dodecadienoyl-CoA <=> trans,cis-Lauro-2,6-dienoyl-CoA (R04756, EC 5.3.3.8). Catalysed by enoyl-CoA hydratase / 3-hydroxyacyl-CoA dehydrogenase / 3,2-trans-enoyl-CoA isomerase: EHHADH; Delta3-Delta2-enoyl-CoA isomerase: ECI1 (142021486); Delta3-Delta2-enoyl-CoA isomerase: ECI2 (142009526).
  Primary alcohol <=> Aldehyde. Primary alcohol + NAD+ <=> Aldehyde + NADH + H+ (R00623, EC 1.1.1.1). Catalysed by S-(hydroxymethyl)glutathione dehydrogenase / alcohol dehydrogenase: 142012779; alcohol dehydrogenase 1/7: 142012776; alcohol dehydrogenase 4: 142012775.
  Aldehyde <=> Fatty acid. Aldehyde + NAD+ + H2O <=> Fatty acid + NADH + H+ (R00631, EC 1.2.1.3). Catalysed by aldehyde dehydrogenase (NAD+): ALDH2 (142022438), 142023023, ALDH16A1 (142025310); aldehyde dehydrogenase family 9 member A1: ALDH9A1 (142017851); aldehyde dehydrogenase family 7 member A1: ALDH7A1 (142013527).
  Fatty acid => omega-Hydroxy fatty acid. Fatty acid + Oxygen + [Reduced NADPH---hemoprotein reductase] <=> omega-Hydroxy fatty acid + [Oxidized NADPH---hemoprotein reductase] + H2O (R01348, EC 1.14.14.80). Catalysed by long-chain fatty acid omega-monooxygenase: CYP2U1 (142012732).

Name of this pathway: Fatty acid degradation - Carettochelys insculpta (pitted-shelled turtle)
KEGG pathway ciz00071
Class: Metabolism > Lipid metabolism

[Modules complete in this genome]
  beta-Oxidation, acyl-CoA synthesis (M00086)
  beta-Oxidation (M00087)
